Pathway: RNA polymerase - Flavobacterium psychrophilum CSF259-93
KEGG pathway fpc03020
Organism: Flavobacterium psychrophilum CSF259-93 (Prokaryotes > Bacteria > Bacteroidota > Flavobacterium)
Genes are placed on KEGG's reference pathway by orthology. The organism may not use every step.
Class: Genetic Information Processing > Transcription

Genes:
  FPSM_02089: DNA-directed RNA polymerase beta chain [K03043; EC 2.7.7.6]
  FPSM_02088: DNA-directed RNA polymerase beta' chain [K03046; EC 2.7.7.6]
  FPSM_02224: DNA-directed RNA polymerase alpha chain [K03040; EC 2.7.7.6]
